Pathway: Arginine and proline metabolism - Sphingosinicella microcystinivorans
KEGG pathway smic00330
Organism: Sphingosinicella microcystinivorans (Prokaryotes > Bacteria > Alphaproteobacteria > Sphingosinicella)
Projected from a reference pathway through KEGG orthologs, so not all of it need apply to this organism.
Class: Metabolism > Amino acid metabolism

[Proline biosynthesis, glutamate => proline (module M00015, complete in this genome)]
(1) L-Glutamate => L-Glutamyl 5-phosphate. ATP + L-Glutamate <=> ADP + L-Glutamyl 5-phosphate (R00239, EC 2.7.2.11). Catalysed by glutamate 5-kinase: proB1 (SmB9_15600).
(2) L-Glutamyl 5-phosphate => L-Glutamate 5-semialdehyde. L-Glutamate 5-semialdehyde + Orthophosphate + NADP+ <=> L-Glutamyl 5-phosphate + NADPH + H+ (R03313, EC 1.2.1.41). Catalysed by glutamate-5-semialdehyde dehydrogenase: proA (SmB9_15590).
(3) L-Glutamate 5-semialdehyde <=> (S)-1-Pyrroline-5-carboxylate. L-Glutamate 5-semialdehyde <=> (S)-1-Pyrroline-5-carboxylate + H2O (R03314). Non-enzymatic.
(4) (S)-1-Pyrroline-5-carboxylate <=> L-Proline. L-Proline + NADP+ <=> (S)-1-Pyrroline-5-carboxylate + NADPH + H+ (R01251, EC 1.5.1.2). Catalysed by pyrroline-5-carboxylate reductase: proC (SmB9_31990).

[Proline degradation, proline => glutamate (module M00970, complete in this genome)]
(1) L-Proline => (S)-1-Pyrroline-5-carboxylate. L-Proline + Quinone <=> (S)-1-Pyrroline-5-carboxylate + Hydroquinone (R01253, EC 1.5.5.2). Catalysed by RHH-type transcriptional regulator, proline utilization regulon repressor / proline dehydrogenase / delta 1-pyrroline-5-carboxylate dehydrogenase: putA (SmB9_24030).
(2) (S)-1-Pyrroline-5-carboxylate <=> L-Glutamate 5-semialdehyde. L-Glutamate 5-semialdehyde <=> (S)-1-Pyrroline-5-carboxylate + H2O (R03314). Non-enzymatic.
(3) L-Glutamate 5-semialdehyde => L-Glutamate. L-Glutamate 5-semialdehyde + NADP+ + H2O <=> L-Glutamate + NADPH + H+ (R13148, EC 1.2.1.88). Catalysed by RHH-type transcriptional regulator, proline utilization regulon repressor / proline dehydrogenase / delta 1-pyrroline-5-carboxylate dehydrogenase: putA.

[GABA biosynthesis, prokaryotes, putrescine => GABA (module M00136, partly present)]
(1) Putrescine => gamma-L-Glutamylputrescine. Reaction R07414. No gene is listed for this step.
(2) gamma-L-Glutamylputrescine => gamma-Glutamyl-gamma-aminobutyraldehyde. gamma-L-Glutamylputrescine + H2O + Oxygen <=> gamma-Glutamyl-gamma-aminobutyraldehyde + Ammonia + Hydrogen peroxide (R07415, EC 1.4.3.-). Catalysed by gamma-glutamylputrescine oxidase: SmB9_29950.
(3) gamma-Glutamyl-gamma-aminobutyraldehyde => 4-(L-gamma-Glutamylamino)butanoate. gamma-Glutamyl-gamma-aminobutyraldehyde + NAD+ + H2O <=> 4-(L-gamma-Glutamylamino)butanoate + NADH + H+ (R07417, EC 1.2.1.99). Catalysed by 4-(gamma-glutamylamino)butanal dehydrogenase: SmB9_00830, SmB9_29370, dhaL (SmB9_16360), SmB9_16500. Alternatively: gamma-Glutamyl-gamma-aminobutyraldehyde + NADP+ + H2O <=> 4-(L-gamma-Glutamylamino)butanoate + NADPH + H+ (R07418, EC 1.2.1.99). Catalysed by 4-(gamma-glutamylamino)butanal dehydrogenase: SmB9_00830, SmB9_29370, dhaL, SmB9_16500.
(4) 4-(L-gamma-Glutamylamino)butanoate => 4-Aminobutanoate. Reaction R07419. No gene is listed for this step.

[Arginine succinyltransferase pathway, arginine => glutamate (module M00879, partly present)]
(1) L-Arginine => N2-Succinyl-L-arginine. Succinyl-CoA + L-Arginine <=> CoA + N2-Succinyl-L-arginine (R00832, EC 2.3.1.109). Catalysed by arginine N-succinyltransferase: SmB9_28840, SmB9_36850.
(2) N2-Succinyl-L-arginine => N2-Succinyl-L-ornithine. N2-Succinyl-L-arginine + 2 H2O <=> N2-Succinyl-L-ornithine + CO2 + 2 Ammonia (R04189, EC 3.5.3.23). Catalysed by succinylarginine dihydrolase: astB1 (SmB9_36830).
(3) N2-Succinyl-L-ornithine => N-Succinyl-L-glutamate 5-semialdehyde. Reaction R04217. No gene is listed for this step.
(4) N-Succinyl-L-glutamate 5-semialdehyde => N-Succinyl-L-glutamate. N-Succinyl-L-glutamate 5-semialdehyde + NAD+ + H2O <=> N-Succinyl-L-glutamate + NADH + H+ (R05049, EC 1.2.1.71). Catalysed by succinylglutamic semialdehyde dehydrogenase: astD2 (SmB9_28830), astD (SmB9_36840).
(5) N-Succinyl-L-glutamate => L-Glutamate. Reaction R00411. No gene is listed for this step.

[Further reactions]
- N4-Acetylaminobutanal => 4-Acetamidobutanoate. N4-Acetylaminobutanal + NAD+ + H2O <=> 4-Acetamidobutanoate + NADH + H+ (R05050, EC 1.2.1.3). Catalysed by aldehyde dehydrogenase (NAD+): SmB9_17560, SmB9_11360, aldA (SmB9_20040), SmB9_32880.
- (S)-1-Pyrroline-5-carboxylate <=> L-Proline. L-Proline + NAD+ <=> (S)-1-Pyrroline-5-carboxylate + NADH + H+ (R01248, EC 1.5.1.2). Catalysed by pyrroline-5-carboxylate reductase: proC.
- L-Ornithine => Putrescine. L-Ornithine <=> Putrescine + CO2 (R00670, EC 4.1.1.17). Catalysed by ornithine decarboxylase: SmB9_25970.
- 4-Guanidinobutanamide => 4-Guanidinobutanoate. 4-Guanidinobutanamide + H2O <=> 4-Guanidinobutanoate + Ammonia (R03180, EC 3.5.1.4). Catalysed by amidase: SmB9_19350, amiC (SmB9_29400), SmB9_16760, gatAX (SmB9_01690).
- Agmatine => N-Carbamoylputrescine. Agmatine + H2O <=> N-Carbamoylputrescine + Ammonia (R01416, EC 3.5.3.12). Catalysed by agmatine deiminase: SmB9_27990.
- N-Carbamoylputrescine => Putrescine. N-Carbamoylputrescine + H2O <=> Putrescine + CO2 + Ammonia (R01152, EC 3.5.1.53). Catalysed by N-carbamoylputrescine amidase: SmB9_27980.
- 4-Aminobutyraldehyde => 4-Aminobutanoate. 4-Aminobutyraldehyde + NADP+ + H2O <=> 4-Aminobutanoate + NADPH + H+ (R01986, EC 1.2.1.3). Catalysed by aldehyde dehydrogenase (NAD+): SmB9_17560, SmB9_11360, aldA, SmB9_32880.
- 4-Aminobutyraldehyde => 4-Aminobutanoate. 4-Aminobutyraldehyde + NAD+ + H2O <=> 4-Aminobutanoate + NADH + H+ (R02549, EC 1.2.1.19, 1.2.1.3). Catalysed by aldehyde dehydrogenase (NAD+): SmB9_17560, SmB9_11360, aldA, SmB9_32880; aminobutyraldehyde dehydrogenase: SmB9_30100.
- Putrescine => 4-Aminobutyraldehyde. Putrescine + Pyruvate <=> 4-Aminobutyraldehyde + L-Alanine (R08714, EC 2.6.1.113). Catalysed by putrescine---pyruvate transaminase: SmB9_30120, SmB9_17400.
- Spermidine => 4-Aminobutyraldehyde. Spermidine + Oxygen + H2O <=> 1,3-Diaminopropane + 4-Aminobutyraldehyde + Hydrogen peroxide (R01914, EC 1.5.99.6). Catalysed by spermidine dehydrogenase: spdH (SmB9_04860).
- Spermidine => 4-Aminobutyraldehyde. Spermidine + Acceptor + H2O <=> 1,3-Diaminopropane + 4-Aminobutyraldehyde + Reduced acceptor (R01915, EC 1.5.99.6). Catalysed by spermidine dehydrogenase: spdH.
- N-Methylhydantoin <=> N-Carbamoylsarcosine. ATP + N-Methylhydantoin + 2 H2O <=> ADP + Orthophosphate + N-Carbamoylsarcosine (R03187, EC 3.5.2.14). Catalysed by N-methylhydantoinase A: SmB9_20090, SmB9_09000, SmB9_17850, SmB9_15680; N-methylhydantoinase B: SmB9_20100, SmB9_17860, SmB9_15670.
- L-Glutamate 5-semialdehyde => L-Glutamate. L-Glutamate 5-semialdehyde + NAD+ + H2O <=> L-Glutamate + NADH + H+ (R00245, EC 1.2.1.88). Catalysed by RHH-type transcriptional regulator, proline utilization regulon repressor / proline dehydrogenase / delta 1-pyrroline-5-carboxylate dehydrogenase: putA.
- (S)-1-Pyrroline-5-carboxylate => L-Glutamate. (S)-1-Pyrroline-5-carboxylate + NAD+ + 2 H2O <=> L-Glutamate + NADH + H+ (R00707, EC 1.2.1.88). Catalysed by RHH-type transcriptional regulator, proline utilization regulon repressor / proline dehydrogenase / delta 1-pyrroline-5-carboxylate dehydrogenase: putA.
- L-Proline => Hydroxyproline. L-Proline + 2-Oxoglutarate + Oxygen <=> Hydroxyproline + Succinate + CO2 (R01252, EC 1.14.11.2). Catalysed by prolyl 4-hydroxylase: SmB9_18810.
- L-1-Pyrroline-3-hydroxy-5-carboxylate => Hydroxyproline. Hydroxyproline + NAD+ <=> L-1-Pyrroline-3-hydroxy-5-carboxylate + NADH + H+ (R03291, EC 1.5.1.2). Catalysed by pyrroline-5-carboxylate reductase: proC.
- L-1-Pyrroline-3-hydroxy-5-carboxylate => Hydroxyproline. Hydroxyproline + NADP+ <=> L-1-Pyrroline-3-hydroxy-5-carboxylate + NADPH + H+ (R03293, EC 1.5.1.2). Catalysed by pyrroline-5-carboxylate reductase: proC.
- L-4-Hydroxyglutamate semialdehyde => L-erythro-4-Hydroxyglutamate. L-erythro-4-Hydroxyglutamate + NADH + H+ <=> L-4-Hydroxyglutamate semialdehyde + NAD+ + H2O (R05051, EC 1.2.1.88). Catalysed by RHH-type transcriptional regulator, proline utilization regulon repressor / proline dehydrogenase / delta 1-pyrroline-5-carboxylate dehydrogenase: putA.
- L-erythro-4-Hydroxyglutamate => (4R)-4-Hydroxy-2-oxoglutarate. L-erythro-4-Hydroxyglutamate + 2-Oxoglutarate <=> (4R)-4-Hydroxy-2-oxoglutarate + L-Glutamate (R05052, EC 2.6.1.1). Catalysed by aspartate aminotransferase: aatA (SmB9_28730).
- L-erythro-4-Hydroxyglutamate => (4R)-4-Hydroxy-2-oxoglutarate. D-Aspartate + (4R)-4-Hydroxy-2-oxoglutarate <=> Oxaloacetate + L-erythro-4-Hydroxyglutamate (R05053, EC 2.6.1.21). Catalysed by D-alanine transaminase: SmB9_19520.
- L-1-Pyrroline-3-hydroxy-5-carboxylate => L-erythro-4-Hydroxyglutamate. L-1-Pyrroline-3-hydroxy-5-carboxylate + NAD+ + 2 H2O <=> L-erythro-4-Hydroxyglutamate + NADH + H+ (R04444, EC 1.2.1.88). Catalysed by RHH-type transcriptional regulator, proline utilization regulon repressor / proline dehydrogenase / delta 1-pyrroline-5-carboxylate dehydrogenase: putA.
- L-1-Pyrroline-3-hydroxy-5-carboxylate => L-erythro-4-Hydroxyglutamate. L-1-Pyrroline-3-hydroxy-5-carboxylate + NADP+ + 2 H2O <=> L-erythro-4-Hydroxyglutamate + NADPH + H+ (R04445, EC 1.2.1.88). Catalysed by RHH-type transcriptional regulator, proline utilization regulon repressor / proline dehydrogenase / delta 1-pyrroline-5-carboxylate dehydrogenase: putA.
- Peptide => L-Proline. Peptide + H2O <=> L-Proline + Peptide (R00135, EC 3.4.11.5). Catalysed by proline iminopeptidase: SmB9_00970, SmB9_10010.

[Modules complete in this genome]
- Proline biosynthesis, glutamate => proline (M00015)
- Proline degradation, proline => glutamate (M00970)
